5-phospho-alpha-D-ribose 1-diphosphate biosynthesis in Calderihabitans maritimus

Class: Metabolic intermediate biosynthesis. Proteins placed by automatic annotation (unreviewed entries).

Sub-pathway: 5-phospho-alpha-D-ribose 1-diphosphate from D-ribose 5-phosphate (route I)
Step 1 of 1: ribose-phosphate diphosphokinase (EC 2.7.6.1). Genes: prs (KKC1_08200, A0A1Z5HQ54)
  D-ribose 5-phosphate + ATP = 5-phospho-alpha-D-ribose 1-diphosphate + AMP + H(+) [RHEA:15609]

Not placed at a step:
Member: phosphopentomutase (EC 5.4.2.7). Genes: deoB (KKC1_08450, A0A1Z5HQ94)
  2-deoxy-alpha-D-ribose 1-phosphate = 2-deoxy-D-ribose 5-phosphate [RHEA:27658]
  alpha-D-ribose 1-phosphate = D-ribose 5-phosphate [RHEA:18793]
